Guanine degradation in Ectopseudomonas toyotomiensis

Class: Purine metabolism. Proteins placed by automatic annotation (unreviewed entries).

Sub-pathway: xanthine from guanine
Step 1 of 1: guanine deaminase (EC 3.5.4.3). Genes: SAMN05216177_106199 (A0A1I5UFX7)
  guanine + H2O + H(+) = xanthine + NH4(+) [RHEA:14665]
